Organism: Hydrogenophilus thermoluteolus TH-1, genome GCF_003574215.1 (Other_Proteobacteria); 2 of 2 orthologous groups of one pathway present.

- AceA, Isocitrate lyase (COG2224; EC 4.1.3.1): HPTL_RS01700 (WP_232000001.1, 431 aa)
  D-threo-isocitrate = glyoxylate + succinate
- AceB, Malate synthase (COG2225; EC 2.3.3.9): HPTL_RS08795 (WP_119335642.1, 532 aa)
  glyoxylate + acetyl-CoA + H2O = (S)-malate + CoA + H(+)

Pathway or system: TCA cycle, glyoxylate bypass.
